Organism: Orchesella cincta. Proteins placed by automatic annotation (unreviewed entries).

Member: thymidylate synthase (EC 2.1.1.45). Genes: Ocin01_01629 (A0A1D2NII4)
  dUMP + (6R)-5,10-methylene-5,6,7,8-tetrahydrofolate = 7,8-dihydrofolate + dTMP [RHEA:12104]

Pathway: dTTP biosynthesis (pyrimidine metabolism) in Orchesella cincta.
